Heme O biosynthesis in Haloarcula japonica DSM 6131

Class: Porphyrin-containing compound metabolism. Proteins placed by automatic annotation (unreviewed entries).

Sub-pathway: heme O from protoheme
Step 1 of 1: heme o synthase (EC 2.5.1.141). Genes: ctaB (C444_14147, M0L8M6)
  heme b + (2E,6E)-farnesyl diphosphate + H2O = Fe(II)-heme o + diphosphate [RHEA:28070]
